Organism: Tarenaya hassleriana
Source: MapMan bin assignment (PLAZA 5.0)

Genes assigned to this bin (4):
THA.LOC104807488, THA.LOC104811194, THA.LOC104819758, THA.LOC104822041

MapMan bin: Protein modification > protein folding > peptidyl-prolyl isomerase (Parvulin)
Identifier: 18.13.4
Parent bin: Protein modification > protein folding
